Protein translocation > nucleus > nucleocytoplasmic transport > nuclear pore complex (NPC) > inner ring
Marchantia polymorpha, MapMan bin assignment (PLAZA 5.0)

Identifier: 23.5.1.1.2
Parent bin: Protein translocation > nucleus > nucleocytoplasmic transport > nuclear pore complex (NPC)
Child terms with annotated genes: Protein translocation > nucleus > nucleocytoplasmic transport > nuclear pore complex (NPC) > inner ring > scaffold nucleoporin (NUP205) (1); Protein translocation > nucleus > nucleocytoplasmic transport > nuclear pore complex (NPC) > inner ring > scaffold nucleoporin (NUP188) (1); Protein translocation > nucleus > nucleocytoplasmic transport > nuclear pore complex (NPC) > inner ring > scaffold nucleoporin (NUP155) (1); Protein translocation > nucleus > nucleocytoplasmic transport > nuclear pore complex (NPC) > inner ring > scaffold nucleoporin (CPR5) (3)

Protein translocation > nucleus > nucleocytoplasmic transport > nuclear pore complex (NPC) > inner ring > scaffold nucleoporin (NUP205) (1):
- Mapoly0052s0095

Protein translocation > nucleus > nucleocytoplasmic transport > nuclear pore complex (NPC) > inner ring > scaffold nucleoporin (NUP188) (1):
Mapoly0001s0208

Protein translocation > nucleus > nucleocytoplasmic transport > nuclear pore complex (NPC) > inner ring > scaffold nucleoporin (NUP155) (1):
Mapoly0035s0137

Protein translocation > nucleus > nucleocytoplasmic transport > nuclear pore complex (NPC) > inner ring > scaffold nucleoporin (CPR5) (3):
- Mapoly0107s0002
- Mapoly0483s0001
- Mapoly0002s0001
